Pseudomonas fluorescens FW300-N2E3

Carbohydrate-active enzymes of this genome, by CAZy family (locus or protein name [GenBank protein]).
Taxonomy ID: 294
Lineage: cellular organisms; Bacteria; Pseudomonadati; Pseudomonadota; Gammaproteobacteria; Pseudomonadales; Pseudomonadaceae; Pseudomonas; group; Pseudomonas fluorescens
Glycoside Hydrolases (GH) in 40 proteins; GlycosylTransferases (GT) in 48 proteins; Polysaccharide Lyases (PL) in 2 proteins; Carbohydrate Esterases (CE) in 4 proteins; Auxiliary Activitys (AA) in 2 proteins; Carbohydrate-Binding Modules (CBM) in 9 proteins

GH3
  AO353_00455 [ALH99581.1]
  AO353_17375 [ALI02767.1]
GH13
  AO353_23760 [ALI03936.1]
  AO353_22935 [ALI03786.1]
  AO353_22940 [ALI03787.1]
  AO353_15985 [ALI02500.1]
GH15
  AO353_19630 [ALI03183.1]
GH17
  AO353_01880 [ALH99851.1]
GH17+GT2
  AO353_16415 [ALI02581.1]
GH18
  AO353_03240 [ALI00104.1]
GH18+CBM12
  AO353_26065 [ALI04359.1]
GH19
  AO353_16790 [ALI02653.1]
  AO353_27250 [ALI04570.1]
GH20
  AO353_05035 [ALI04998.1]
GH23
  AO353_04490 [ALI00343.1]
  AO353_00530 [ALH99596.1]
  AO353_18975 [ALI03062.1]
GH23+CBM50+CBM50
  AO353_23485 [ALI03883.1]
GH24
  AO353_00170 [ALH99527.1]
GH32
  AO353_25135 [ALI04183.1]
GH50
  AO353_17025 [ALI02698.1]
GH68
  AO353_04255 [ALI00298.1]
GH73
  AO353_18615 [ALI05104.1]
GH77
  AO353_23765 [ALI03937.1]
GH102
  AO353_07985 [ALI00995.1]
GH103
  AO353_06465 [ALI00711.1]
  AO353_06430 [ALI00704.1]
GH104
  AO353_22575 (fragment) [ALI03719.1]
GH148
  AO353_21140 [ALI03448.1]
GH171
  AO353_19975 [ALI03247.1]
GH186
  AO353_12310 [ALI01824.1]
  AO353_04310 (MdoD) [ALI00308.1]
GHnc
  AO353_11400 [ALI01650.1]
  AO353_22750 [ALI03751.1]
  AO353_01345 [ALH99750.1]
  AO353_06460 [ALI00710.1]
GT2
  AO353_00410 [ALH99572.1]
  AO353_02020 [ALH99878.1]
  AO353_04685 [ALI00382.1]
  AO353_01995 [ALH99873.1]
  AO353_25535 [ALI04260.1]
  AO353_12670 [ALI01894.1]
  AO353_21190 [ALI03454.1]
  AO353_21215 [ALI03459.1]
  AO353_16135 [ALI02527.1]
  AO353_11385 [ALI01647.1]
  AO353_12315 [ALI01825.1]
  AO353_17790 [ALI02842.1]
  AO353_21200 [ALI03456.1]
GT4
  AO353_05040 [ALI00448.1]
  AO353_03690 [ALI00189.1]
  AO353_21210 [ALI03458.1]
  AO353_10275 [ALI01439.1]
  AO353_10230 [ALI01430.1]
  AO353_10270 [ALI01438.1]
  AO353_12885 [ALI01935.1]
  AO353_10265 [ALI01437.1]
  AO353_12920 [ALI01942.1]
  AO353_12940 [ALI01945.1]
  AO353_10235 [ALI01431.1]
GT5
  AO353_23775 [ALI03939.1]
GT9
  AO353_12875 [ALI01933.1]
  AO353_12880 [ALI01934.1]
GT19
  AO353_16525 [ALI02603.1]
GT25
  AO353_21155 [ALI03450.1]
GT26
  AO353_21220 [ALI03460.1]
GT28
  AO353_15340 (MurG) [ALI02385.1]
GT30
  AO353_13000 [ALI01957.1]
GT35
  AO353_12190 [ALI01801.1]
GT51
  AO353_08230 (MtgA) [ALI01043.1]
  AO353_14475 [ALI02232.1]
  AO353_15515 [ALI02416.1]
  AO353_12470 [ALI01856.1]
GT73
  AO353_07410 [ALI05017.1]
GT83
  AO353_25550 [ALI04263.1]
  AO353_25505 [ALI04254.1]
GT104
  AO353_19075 [ALI03082.1]
GT119
  AO353_15335 [ALI02384.1]
  AO353_06470 [ALI00712.1]
GT121
  AO353_12950 [ALI01947.1]
GTnc
  AO353_02010 [ALH99876.1]
  AO353_01985 [ALH99871.1]
  AO353_23900 [ALI03962.1]
PL5
  AO353_04715 (AlgL) [ALI00387.1]
PL7
  AO353_07890 [ALI00976.1]
CE4
  AO353_02320 [ALH99935.1]
CE4+GH153
  AO353_11380 (PgaB) [ALI01646.1]
CE9
  AO353_04450 [ALI00335.1]
CE11
  AO353_15370 [ALI02391.1]
AA10
  AO353_27565 [ALI04628.1]
AA10+CBM73
  AO353_12530 [ALI01868.1]
CBM48+GH13
  AO353_23770 [ALI03938.1]
  AO353_23750 [ALI03934.1]
  AO353_22945 [ALI03788.1]
CBM50
  AO353_10645 [ALI01509.1]
  AO353_13130 [ALI01983.1]
  AO353_16610 [ALI02619.1]